RNA polymerase in Halarcobacter anaerophilus DSM 24636

Genome GCF_006459125.1 (Campylobacterota); 7 of 16 orthologous groups present.

- RpoA, DNA-directed RNA polymerase, alpha subunit/40 kD subunit (COG0202): AANAER_RS05840 (WP_044415255.1, 332 aa)
- RpoB, DNA-directed RNA polymerase, beta subunit/140 kD subunit (COG0085): AANAER_RS12395 (WP_129082171.1, 1381 aa)
- RpoC, DNA-directed RNA polymerase, beta' subunit/160 kD subunit (COG0086): AANAER_RS12390 (WP_129082170.1, 1510 aa)
- RpoD, DNA-directed RNA polymerase, sigma subunit (sigma70/sigma32) (COG0568): AANAER_RS05800 (WP_129081872.1, 620 aa)
- RpoE, DNA-directed RNA polymerase specialized sigma subunit, sigma24 family (COG1595): AANAER_RS02580 (WP_129082897.1, 161 aa), AANAER_RS05275 (WP_129081803.1, 157 aa), AANAER_RS06550 (WP_170218434.1, 162 aa)
- RpoN, DNA-directed RNA polymerase specialized sigma subunit, sigma54 homolog (COG1508): AANAER_RS00430 (WP_129081316.1, 415 aa)
- RpoZ, DNA-directed RNA polymerase, subunit K/omega (COG1758): AANAER_RS04355 (WP_129082523.1, 71 aa)
Not found in this genome: RpoE (COG3343), RpoEps (COG5503), RpoF (COG1460), FliA (COG1191), RPB5 (COG2012), RPB7 (COG1095), RPB9 (COG1594), RPB11 (COG1761), RPC10 (COG1996)
